Transport, Outer Membrane Porin in Lactobacillus nagelii DSM 13675
Subsystem of EMBL GEMs Lactobacillus nagelii DSM 13675, a genome-scale metabolic model of Lactobacillus nagelii DSM 13675. It holds 62 reactions and 3 genes.
The model file names no subsystems; reactions are grouped by the subsystem or pathway that their identifiers have in BiGG, VMH, KEGG or MetaCyc, so a group may be only a fragment of its pathway.

- L-alanine-D-glutamate-meso-2,6-diaminoheptanedioate [extracellular space] <=> L-alanine-D-glutamate-meso-2,6-diaminoheptanedioate [periplasm]. LalaDgluMdap (tripeptide) transport via diffusion (extracellular to periplasm), no gene assigned.
- L-alanine-D-glutamate-meso-2,6-diaminoheptanedioate-D-alanine [extracellular space] <=> L-alanine-D-glutamate-meso-2,6-diaminoheptanedioate-D-alanine [periplasm]. LalaDgluMdapDala (pentapeptide) transport via diffusion (extracellular to periplasm), no gene assigned.
- N-Acetylmuramate [extracellular space] => N-Acetylmuramate [periplasm]. N-acetylmuramate transport via diffusion (extracellular to periplasm), no gene assigned.
- Acetate [extracellular space] <=> Acetate [periplasm]. Acetate transport via diffusion (extracellular to periplasm), encoded by G6O73_RS10420 [WP_083478432_1].
- L-Alanine [extracellular space] <=> L-Alanine [periplasm]. L-alanine transport via diffusion (extracellular to periplasm), no gene assigned.
- N-Acetyl-D-glucosamine(anhydrous)N-Acetylmuramic acid [extracellular space] <=> N-Acetyl-D-glucosamine(anhydrous)N-Acetylmuramic acid [periplasm]. GlcNAc-anhMurNAc transport via diffusion (extracellular to periplasm), no gene assigned.
- L-Arabinose [extracellular space] <=> L-Arabinose [periplasm]. L-arabinose transport via diffusion (extracellular to periplasm), no gene assigned.
- L-Arginine [extracellular space] <=> L-Arginine [periplasm]. L-arginine transport via diffusion (extracellular to periplasm), no gene assigned.
- Beta-Alanine [extracellular space] <=> Beta-Alanine [periplasm]. Beta-alanine transport via diffusion (extracellular to periplasm), no gene assigned.
- Butyrate (n-C4:0) [extracellular space] <=> Butyrate (n-C4:0) [periplasm]. Butyrate transport via diffusion (extracellular to periplasm), encoded by G6O73_RS10420 [WP_083478432_1].
- Calcium [extracellular space] <=> Calcium [periplasm]. Calcium (Ca+2) transport via diffusion (extracellular to periplasm) (EC 3.6.3.8), encoded by G6O73_RS10420 [WP_083478432_1].
- Cadmium [extracellular space] <=> Cadmium [periplasm]. Cadmium (Cd+2) transport via diffusion (extracellular to periplasm), encoded by G6O73_RS10420 [WP_083478432_1].
- Chloride [extracellular space] <=> Chloride [periplasm]. Chloride (Cl-1) transport via diffusion (extracellular to periplasm), encoded by G6O73_RS10420 [WP_083478432_1].
- CO2 [extracellular space] <=> CO2 [periplasm]. CO2 transport via diffusion (extracellular to periplasm), encoded by G6O73_RS10420 [WP_083478432_1].
- Co2+ [extracellular space] <=> Co2+ [periplasm]. Cobalt (Co+2) transport via diffusion (extracellular to periplasm), encoded by G6O73_RS10420 [WP_083478432_1].
- L-Carnitine [extracellular space] <=> L-Carnitine [periplasm]. L-carnitine transport via diffusion (extracellular to periplasm), no gene assigned.
- Cu2+ [extracellular space] <=> Cu2+ [periplasm]. Copper (Cu+2) transport via diffusion (extracellular to periplasm), encoded by G6O73_RS10420 [WP_083478432_1].
- L-Cysteine [extracellular space] <=> L-Cysteine [periplasm]. L-cysteine transport via diffusion (extracellular to periplasm), no gene assigned.
- D Arabinose [extracellular space] <=> D Arabinose [periplasm]. D-arabinose transport via diffusion (extracellular to periplasm), encoded by G6O73_RS11695 [WP_057885268_1].
- Deoxyribose [extracellular space] <=> Deoxyribose [periplasm]. Deoxyribose transport via diffusion extracellular to periplasm, no gene assigned.
- D-Serine [extracellular space] <=> D-Serine [periplasm]. D-serine transport via diffusion (extracellular to periplasm), no gene assigned.
- Ethanol [extracellular space] <=> Ethanol [periplasm]. Ethanol transport via diffusion (extracellular to periplasm), encoded by G6O73_RS10420 [WP_083478432_1].
- Fe2+ [extracellular space] <=> Fe2+ [periplasm]. Iron (II) transport via diffusion (extracellular to periplasm), encoded by G6O73_RS10420 [WP_083478432_1].
- Fe3+ [extracellular space] <=> Fe3+ [periplasm]. Iron (III) transport via diffusion (extracellular to periplasm), encoded by G6O73_RS10420 [WP_083478432_1].
- Formate [extracellular space] <=> Formate [periplasm]. Formate transport via diffusion (extracellular to periplasm), encoded by G6O73_RS10420 [WP_083478432_1].
- D-Fructose [extracellular space] <=> D-Fructose [periplasm]. D-fructose transport via diffusion (extracellular to periplasm), no gene assigned.
- D-Galactonate [extracellular space] <=> D-Galactonate [periplasm]. D-galactonate transport via diffusion (extracellular to periplasm), no gene assigned.
- Gamma-butyrobetaine [extracellular space] <=> Gamma-butyrobetaine [periplasm]. Gamma-butyrobetaine transport via diffusion (extracellular to periplasm), no gene assigned.
- D-Glucuronate [extracellular space] <=> D-Glucuronate [periplasm]. D-glucuronat transport via diffusion (extracellular to periplasm), encoded by G6O73_RS10420 [WP_083478432_1].
- Glycerol [extracellular space] <=> Glycerol [periplasm]. Glycerol transport via diffusion (extracellular to periplasm), encoded by G6O73_RS10420 [WP_083478432_1].
- Glycine [extracellular space] <=> Glycine [periplasm]. Glycine transport via diffusion (extracellular to periplasm), no gene assigned.
- H2O [extracellular space] <=> H2O [periplasm]. H2O transport via diffusion (extracellular to periplasm), encoded by G6O73_RS10420 [WP_083478432_1] (can also be spontaneous).
- H2 [extracellular space] <=> H2 [periplasm]. Hydrogen transport via diffusion (extracellular to periplasm), encoded by G6O73_RS10420 [WP_083478432_1].
- H+ [extracellular space] <=> H+ [periplasm]. Proton transport via diffusion (extracellular to periplasm), encoded by G6O73_RS10420 [WP_083478432_1].
- Hexanoate (n-C6:0) [extracellular space] <=> Hexanoate (n-C6:0) [periplasm]. Hexanoate transport via diffusion (extracellular to periplasm), no gene assigned.
- Hypoxanthine [extracellular space] <=> Hypoxanthine [periplasm]. Hypoxanthine transport via diffusion (extracellular to periplasm), encoded by G6O73_RS10420 [WP_083478432_1].
- L-Isoleucine [extracellular space] <=> L-Isoleucine [periplasm]. L-isoleucine transport via diffusion (extracellular to periplasm), encoded by G6O73_RS10420 [WP_083478432_1].
- Myo-Inositol [extracellular space] <=> Myo-Inositol [periplasm]. Inositol transport via diffusion (extracellular to periplasm), no gene assigned.
- Potassium [extracellular space] <=> Potassium [periplasm]. Potassium transport via diffusion (extracellular to periplasm), encoded by G6O73_RS10420 [WP_083478432_1].
- L-Leucine [extracellular space] <=> L-Leucine [periplasm]. L-leucine transport via diffusion (extracellular to periplasm), encoded by G6O73_RS10420 [WP_083478432_1].
- L-Lysine [extracellular space] <=> L-Lysine [periplasm]. L-lysine transport via diffusion (extracellular to periplasm), encoded by G6O73_RS10420 [WP_083478432_1].
- Methanol [extracellular space] <=> Methanol [periplasm]. Methanol transport via diffusion (extracellular to periplasm), encoded by G6O73_RS10420 [WP_083478432_1].
- Magnesium [extracellular space] <=> Magnesium [periplasm]. Magnesium (Mg+2) transport via diffusion (extracellular to periplasm), encoded by G6O73_RS10420 [WP_083478432_1].
- S-Methyl-L-methionine [extracellular space] <=> S-Methyl-L-methionine [periplasm]. S-methyl-L-methionine transport via diffusion (extracellular to periplasm), no gene assigned.
- Mn2+ [extracellular space] <=> Mn2+ [periplasm]. Manganese (Mn+2) transport via diffusion (extracellular to periplasm), encoded by G6O73_RS10420 [WP_083478432_1].
- Methanesulfonate [extracellular space] <=> Methanesulfonate [periplasm]. Methanesulfonate transport via diffusion (extracellular to periplasm), encoded by G6O73_RS10420 [WP_083478432_1].
- Sodium [extracellular space] <=> Sodium [periplasm]. Sodium transport via diffusion (extracellular to periplasm), encoded by G6O73_RS10420 [WP_083478432_1].
- Ammonium [extracellular space] <=> Ammonium [periplasm]. Ammonia transport via diffusion (extracellular to periplasm), encoded by G6O73_RS10420 [WP_083478432_1] (can also be spontaneous).
- Nickel [extracellular space] <=> Nickel [periplasm]. Nickel transport via diffusion (extracellular to periplasm), encoded by G6O73_RS10420 [WP_083478432_1].
- Nitrite [extracellular space] <=> Nitrite [periplasm]. Nitrite transport via diffusion (extracellular to periplasm), encoded by G6O73_RS10420 [WP_083478432_1].
- Nitrate [extracellular space] <=> Nitrate [periplasm]. Nitrate transport via diffusion (extracellular to periplasm), encoded by G6O73_RS10420 [WP_083478432_1].
- Phosphate [extracellular space] <=> Phosphate [periplasm]. Phosphate transport via diffusion (extracellular to periplasm), encoded by G6O73_RS10420 [WP_083478432_1].
- Propionate (n-C3:0) [extracellular space] <=> Propionate (n-C3:0) [periplasm]. Propionate transport via diffusion, encoded by G6O73_RS10420 [WP_083478432_1].
- Pyruvate [extracellular space] <=> Pyruvate [periplasm]. Pyruvate transport via diffusion (extracellular to periplasm), encoded by G6O73_RS10420 [WP_083478432_1].
- Quinate [extracellular space] <=> Quinate [periplasm]. Quinate transport via diffusion (extracellular to periplasm), no gene assigned.
- Raffinose [extracellular space] <=> Raffinose [periplasm]. Raffinose transport transport via diffusion extracellular to periplasm, encoded by G6O73_RS11695 [WP_057885268_1].
- Sulfate [extracellular space] <=> Sulfate [periplasm]. Sulfate transport via diffusion (extracellular to periplasm), encoded by G6O73_RS10420 [WP_083478432_1].
- Sucrose [extracellular space] <=> Sucrose [periplasm]. Sucrose transport transport via diffusion (extracellular to periplasm), no gene assigned.
- Sucrose [periplasm] => Sucrose [cytosol]. Sucrose transport via permease, encoded by G6O73_RS04940 [WP_057886186_1].
- L-Valine [extracellular space] <=> L-Valine [periplasm]. L-valine transport via diffusion (extracellular to periplasm), encoded by G6O73_RS10420 [WP_083478432_1].
- D-Xylose [extracellular space] <=> D-Xylose [periplasm]. D-xylose transport via diffusion (extracellular to periplasm), no gene assigned.
- Zinc [extracellular space] <=> Zinc [periplasm]. Zinc (Zn+2) transport via diffusion (extracellular to periplasm), encoded by G6O73_RS10420 [WP_083478432_1].

Genes: G6O73_RS10420, G6O73_RS11695, G6O73_RS04940